A KEGG organism pathway
Organism: Chanodichthys erythropterus (predatory carp) (Eukaryotes > Animals > Fishes > Cypriniformes)
The steps and any description are KEGG's general ones. This genome's genes are matched to them by orthology.

## Interactions and regulation (reference wiring, genes placed by orthology)
- egfra/137013462 [EGFR] activates grb2a/grb2b.
- sos2/sos1 binds grb2a/grb2b.
- kras/zgc:55558 binds grb2a/grb2b.
- kras/zgc:55558 activates braf.
- braf phosphorylates map2k1.
- map2k1 phosphorylates mapk3/mapk1.
- mapk3/mapk1 phosphorylates ets1.
- mapk3/mapk1 inhibits etv7/etv6.

## Genes
- piwil1 (137026545): aubergine [K02156]
- piwil2 (137033814): aubergine [K02156]
- fmn2a (137006592): formin 2 [K02184]
- fmn2b (137007744): formin 2 [K02184]
- notch1a (137012399): Notch 1 [K02599]
- notch1b (137035100): Notch 1 [K02599]
- cpeb2 (137009728): cytoplasmic polyadenylation element-binding protein [K02602]
- cpeb4b (137013073): cytoplasmic polyadenylation element-binding protein [K02602]
- cpeb1a (137015224): cytoplasmic polyadenylation element-binding protein [K02602]
- cpeb4a (137019895): cytoplasmic polyadenylation element-binding protein [K02602]
- cpeb3 (137020434): cytoplasmic polyadenylation element-binding protein [K02602]
- cpeb1b (137031233): cytoplasmic polyadenylation element-binding protein [K02602]
- ets1 (137023054): C-ets-1 [K02678]
- sos2 (137020722): son of sevenless homolog 2 [K03099]
- sos1 (137021365): son of sevenless homolog 1 [K03099]
- etv7 (137009440): ETS translocation variant 6/7 [K03211]
- etv6 (137024136): ETS translocation variant 6/7 [K03211]
- egfra (137003636): epidermal growth factor receptor isoform X1 [K04361; EC 2.7.10.1]
- 137013462: epidermal growth factor receptor-like [K04361; EC 2.7.10.1]
- grb2a (137010950): growth factor receptor-bound protein 2a isoform X1 [K04364]
- grb2b (137017360): growth factor receptor-bound protein 2b [K04364]
- braf (137024359): serine/threonine-protein kinase B-raf isoform X1 [K04365; EC 2.7.11.1]
- map2k1 (137023351): dual specificity mitogen-activated protein kinase kinase 1 [K04368; EC 2.7.12.2]
- mapk3 (137017505): mitogen-activated protein kinase 3 [K04371; EC 2.7.11.24]
- mapk1 (137033586): mitogen-activated protein kinase 1 isoform X1 [K04371; EC 2.7.11.24]
- kras (137015480): GTPase KRas isoform X1 [K07827]
- zgc:55558 (137017475): GTPase KRas [K07827]
- notch2 (137026988): Notch 2 [K20994]
- notch3 (137017860): Notch 3 [K20995]

Name of this pathway: Dorso-ventral axis formation - Chanodichthys erythropterus (predatory carp)
KEGG pathway cery04320
Class: Organismal Systems > Development and regeneration
